# BnaC02g32460D targets

Organism: Brassica napus
Source: PlantRegMap
Method: promoter motif matches that lie in conserved elements or pass the FunTFBS conservation filter

Targets with a functional binding site (FunTFBS) (357):
BnaA01g00700D, BnaA01g03090D, BnaA01g05520D, BnaA01g06730D, BnaA01g09480D, BnaA01g11050D, BnaA01g15050D, BnaA01g15700D, BnaA01g16320D, BnaA01g17050D, BnaA01g19490D, BnaA01g19990D, BnaA01g23450D, BnaA01g30070D, BnaA01g31510D, BnaA01g32470D, BnaA01g34480D, BnaA01g34980D, BNAA02G01430D, BnaA02g08510D, BnaA02g12700D, BnaA02g13780D, BnaA02g14050D, BnaA02g17240D, BnaA02g19460D,
BnaA02g25290D, BnaA02g29330D, BnaA02g29340D, BnaA02g30620D, BnaA02g32020D, BnaA02g35620D, BnaA03g06680D, BNAA03G07450D, BnaA03g11070D, BnaA03g15930D, BnaA03g24790D, BnaA03g27300D, BnaA03g28960D, BnaA03g31340D, BnaA03g32830D, BnaA03g35430D, BnaA03g36220D, BnaA03g37040D, BnaA03g46560D, BnaA03g55150D, BnaA03g55190D, BnaA03g58780D, BnaA04g04200D, BnaA04g10540D, BnaA04g12220D,
BnaA04g12970D, BnaA04g16810D, BnaA04g22510D, BnaA04g24280D, BnaA05g03190D, BnaA05g08600D, BnaA05g08610D, BnaA05g09300D, BnaA05g09310D, BnaA05g10780D, BnaA05g13510D, BnaA05g15500D, BnaA05g19260D, BnaA05g21480D, BnaA05g21960D, BnaA05g25840D, BnaA05g26190D, BnaA05g27110D, BnaA05g27710D, BnaA05g27900D, BnaA05g27930D, BnaA05g29680D, BnaA05g32310D, BnaA05g32500D, BnaA05g33110D,
BnaA05g33880D, BnaA05g34350D, BnaA05g36670D, BnaA06g02580D, BnaA06g06500D, BnaA06g06690D, BnaA06g10250D, BnaA06g11820D, BnaA06g21710D, BnaA06g22310D, BNAA06G26130D, BnaA06g27890D, BnaA06g31400D, BnaA06g31440D, BnaA06g36420D, BnaA06g40420D, BnaA06g40570D, BNAA07G01170D, BnaA07g01480D, BnaA07g02060D, BnaA07g04080D, BnaA07g09620D, BnaA07g09930D, BnaA07g10050D, BnaA07g14250D,
BnaA07g15460D, BnaA07g16220D, BnaA07g19170D, BnaA07g19380D, BnaA07g19390D, BnaA07g22870D, BnaA07g22880D, BnaA07g23000D, BnaA07g23100D, BnaA07g24420D, BnaA07g25130D, BnaA07g26900D, BnaA07g27980D, BnaA07g30320D, BnaA07g32030D, BnaA07g32250D, BnaA07g38080D, BnaA08g02100D, BnaA08g06250D, BnaA08g06470D, BnaA08g10820D, BnaA08g11180D, BnaA08g11890D, BnaA08g16290D, BnaA08g16940D,
BnaA08g17620D, BnaA08g18960D, BnaA08g18970D, BnaA08g19910D, BnaA08g20150D, BnaA08g21450D, BnaA08g23050D, BnaA08g23530D, BnaA08g25540D, BnaA08g25650D, BnaA08g28800D, BnaA08g29460D, BnaA08g29470D, BnaA09g05260D, BnaA09g05960D, BnaA09g09900D, BnaA09g14690D, BnaA09g15700D, BnaA09g15910D, BnaA09g24390D, BnaA09g24400D, BnaA09g27680D, BnaA09g27710D, BnaA09g29030D, BnaA09g37960D,
BnaA09g38390D, BnaA09g42050D, BnaA09g42550D, BNAA09G44110D, BnaA09g49290D, BnaA09g52710D, BnaA09g53070D, BnaA09g55910D, BnaA09g57140D, BNAA10G01210D, BnaA10g01550D, BnaA10g07130D, BnaA10g07970D, BnaA10g07980D, BNAA10G16080D, BnaA10g21220D, BnaA10g21230D, BnaA10g22750D, BnaA10g27140D, BnaAnng05870D, BnaAnng06780D, BnaAnng08210D, BnaAnng08560D, BnaAnng11570D, BnaAnng16290D,
BnaAnng24910D, BnaAnng29420D, BnaAnng29430D, BnaAnng29850D, BnaAnng39960D, BnaAnng40930D, BnaAnng40940D, BnaC01g00700D, BnaC01g01690D, BnaC01g03350D, BnaC01g04350D, BnaC01g09500D, BnaC01g16140D, BnaC01g18750D, BnaC01g19460D, BnaC01g24440D, BnaC01g24810D, BnaC01g28650D, BnaC01g30470D, BnaC01g32310D, BnaC01g32320D, BnaC01g32710D, BnaC01g34410D, BnaC01g37620D, BnaC01g41010D,
BnaC01g41020D, BnaC01g42760D, BnaC01g44460D, BnaC02g12060D, BnaC02g12190D, BnaC02g16940D, BnaC02g18110D, BnaC02g18660D, BnaC02g21220D, BnaC02g24250D, BnaC02g28750D, BNAC02G34380D, BnaC02g37390D, BnaC02g37600D, BnaC02g47800D, BnaC03g01960D, BnaC03g02040D, BnaC03g05790D, BnaC03g11140D, BnaC03g18010D, BNAC03G19060D, BnaC03g32310D, BnaC03g34140D, BnaC03g35890D, BnaC03g36730D,
BnaC03g37020D, BnaC03g37950D, BNAC03G41230D, BnaC03g43280D, BnaC03g50330D, BnaC03g51810D, BnaC03g55460D, BnaC03g65410D, BnaC03g66100D, BnaC03g66750D, BnaC03g67970D, BnaC03g77110D, BnaC04g09700D, BnaC04g10700D, BnaC04g12190D, BnaC04g12480D, BnaC04g15260D, BnaC04g16450D, BnaC04g17530D, BnaC04g19090D, BNAC04G30560D, BnaC04g33450D, BnaC04g35010D, BnaC04g35980D, BnaC04g37620D,
BnaC04g40220D, BnaC04g46830D, BnaC04g47470D, BnaC04g52640D, BnaC04g52850D, BnaC04g56590D, BNAC05G01300D, BnaC05g01590D, BnaC05g02460D, BnaC05g03310D, BnaC05g07960D, BnaC05g08110D, BnaC05g08370D, BNAC05G13620D, BnaC05g13660D, BnaC05g20250D, BnaC05g21550D, BnaC05g21590D, BnaC05g24490D, BnaC05g24500D, BNAC05G32780D, BnaC05g34430D, BnaC05g35190D, BnaC05g39910D, BnaC05g39920D,
BnaC05g40310D, BnaC05g42130D, BnaC05g42350D, BnaC05g42360D, BnaC05g42590D, BnaC05g44010D, BnaC05g50970D, BnaC06g04240D, BnaC06g04550D, BnaC06g04610D, BnaC06g11160D, BnaC06g21430D, BnaC06g23830D, BnaC06g23840D, BnaC06g24370D, BnaC06g26910D, BnaC06g32520D, BnaC06g33770D, BnaC06g34020D, BNAC07G01660D, BnaC07g03510D, BnaC07g14530D, BnaC07g15690D, BnaC07g23810D, BnaC07g25140D,
BnaC07g30050D, BnaC07g30790D, BnaC07g31230D, BnaC07g38850D, BnaC07g40820D, BnaC07g41360D, BnaC07g42230D, BnaC07g42520D, BnaC07g44400D, BnaC07g45970D, BnaC07g47130D, BnaC07g47200D, BnaC08g07400D, BnaC08g13170D, BnaC08g14430D, BnaC08g14610D, BnaC08g18300D, BnaC08g28130D, BnaC08g29930D, BnaC08g30540D, BnaC08g34480D, BnaC08g35480D, BnaC08g35590D, BnaC08g38810D, BnaC08g42160D,
BnaC08g44150D, BnaC08g47980D, BnaC09g00830D, BnaC09g05550D, BnaC09g06240D, BnaC09g06600D, BnaC09g09930D, BnaC09g15100D, BnaC09g17140D, BnaC09g19030D, BnaC09g27840D, BnaC09g27850D, BnaC09g33310D, BnaC09g33520D, BNAC09G38920D, BnaC09g43960D, BnaCnng01980D, BnaCnng06190D, BnaCnng09270D, BnaCnng20830D, BnaCnng25660D, BnaCnng35760D, BnaCnng38870D, BnaCnng39390D, BnaCnng45370D,
BnaCnng47780D, BnaCnng63060D, BnaCnng63070D, BnaCnng63970D, BnaCnng64950D, BnaCnng65550D, BnaUnng02510D
